Pathway: Homologous recombination - Spiroplasma mirum ATCC 29335 SMCA
KEGG pathway smia03440
Organism: Spiroplasma mirum ATCC 29335 SMCA (Prokaryotes > Bacteria > Mycoplasmatota > Spiroplasma)
The steps and any description are KEGG's general ones. This genome's genes are matched to them by orthology.
Class: Genetic Information Processing > Replication and repair

Homologous recombination (HR) is essential for the accurate repair of DNA double-strand breaks (DSBs), potentially lethal lesions. HR takes place in the late S-G2 phase of the cell cycle and involves the generation of a single-stranded region of DNA, followed by strand invasion, formation of a Holliday junction, DNA synthesis using the intact strand as a template, branch migration and resolution. It is investigated that RecA/Rad51 family proteins play a central role. The breast cancer susceptibility protein Brca2 and the RecQ helicase BLM (Bloom syndrome mutated) are tumor suppressors that maintain genome integrity, at least in part, through HR.

Genes:
P344_00195: single-stranded DNA-binding protein [K03111]
P344_00050: hypothetical protein [K06187]
P344_07010: hypothetical protein [K02335; EC 2.7.7.7]
P344_02890: hypothetical protein [K03550]
P344_03875: hypothetical protein [K03581; EC 3.1.11.5]
P344_05585: hypothetical protein [K02337; EC 2.7.7.7]
P344_04935: hypothetical protein [K03763; EC 2.7.7.7]
P344_00015: DNA polymerase III subunit beta [K02338; EC 2.7.7.7]
P344_00040: hypothetical protein [K02343; EC 2.7.7.7]
P344_00805: hypothetical protein [K02340; EC 2.7.7.7]
P344_00060: hypothetical protein [K02341; EC 2.7.7.7]
